Xylan Metabolism in Nocardiopsis dassonvillei subsp dassonvillei DSM 43111
Subsystem of EMBL GEMs Nocardiopsis dassonvillei subsp dassonvillei DSM 43111, a genome-scale metabolic model of Nocardiopsis dassonvillei subsp dassonvillei DSM 43111. It holds 6 reactions and 3 genes.
The model file names no subsystems; reactions are grouped by the subsystem or pathway that their identifiers have in BiGG, VMH, KEGG or MetaCyc, so a group may be only a fragment of its pathway.

1. Alpha-glucuronidase, de-branching xylan (GLCURS1)
   H2O + Xylan (4 backbone units, 1 glcur side chain) <=> D-Glucuronate + Xylotetraose  (cytosol)

2. Exo-xylosidase (XYLOS1)
   3 H2O + Xylotetraose <=> 4 D-Xylose  (cytosol)
   Genes: WP_013152072.1 or WP_013156248.1

3. Exo-xylosidase (XYLOS2)
   2 H2O + Xylotriose <=> 3 D-Xylose  (cytosol)
   Genes: WP_013152072.1 or WP_013156248.1

4. Exo-xylosidase (XYLOS3)
   H2O + Xylobiose <=> 2 D-Xylose  (cytosol)
   Genes: WP_013152072.1 or WP_013156248.1

5. Xylanase (endo-acting) (extracellular) (XYL2e)
   H2O + Xylan (12 backbone units, 3 glcur side chain) => Xylan (4 backbone units, 1 glcur side chain) + Xylan (8 backbone units, 2 glcur side chain)  (extracellular space)
   Genes: WP_013153474.1

6. Xylanase (endo-acting) (extracellular) (XYLe)
   H2O + Xylan (8 backbone units, 2 glcur side chain) => 2 Xylan (4 backbone units, 1 glcur side chain)  (extracellular space)
   Genes: WP_013153474.1